methylerythritol phosphate pathway I in Heterosigma akashiwo
Subsystem of 16bestgem Heterosigma akashiwo, a genome-scale metabolic model of Heterosigma akashiwo. It holds 9 reactions and 19 genes.

reaction | equation | compartment | EC | gene rule | PMID
CTP: 2-C-Methyl-D-erythritol 4-phosphate cytidylyltransferase | H+ + 2-C-methyl-D-erythritol 4-phosphate + CTP → 4-(cytidine 5'-diphospho)-2-C-methyl-D-erythritol + diphosphate | cytosol | - | H_akashiwo_Contig2436_2_1 | -
ATP: 4-(Cytidine 5'-diphospho)-2-C-methyl-D-erythritol | 4-(cytidine 5'-diphospho)-2-C-methyl-D-erythritol + ATP → 2-phospho-4-(cytidine 5'-diphospho)-2-C-methyl-D-erythritol + ADP + H+ | cytosol | - | H_akashiwo_Contig3_219_1 | -
2-Phospho-4-(cytidine 5'-diphospho)-2-C-methyl-D-erythritol | 2-phospho-4-(cytidine 5'-diphospho)-2-C-methyl-D-erythritol → 2-C-methyl-D-erythritol-2,4-cyclodiphosphate + CMP | cytosol | - | H_akashiwo_Contig47_5_4 | -
RXN-15878 | 2-C-methyl-D-erythritol-2,4-cyclodiphosphate + a reduced flavodoxin → H+ + (E)-4-hydroxy-3-methylbut-2-en-1-yl diphosphate + an oxidized flavodoxin + H2O | cytosol | - | (H_akashiwo_Contig263_11_1) or (H_akashiwo_Contig18_24_1) | -
isopentenyl-diphosphate:NAD(P)+ oxidoreductase | (E)-4-hydroxy-3-methylbut-2-en-1-yl diphosphate + 2 a reduced ferredoxin [iron-sulfur] cluster + 2 H+ → 3-methylbut-3-en-1-yl diphosphate + 2 an oxidized ferredoxin [iron-sulfur] cluster + H2O | cytosol | - | (H_akashiwo_Contig534_2_1 and H_akashiwo_Contig4479_1_1) or (H_akashiwo_Contig147_5_1) | -
Isopentenyl-diphosphate delta3-delta2-isomerase | 3-methylbut-3-en-1-yl diphosphate ⇌ prenyl diphosphate | cytosol | - | (H_akashiwo_Contig276_22_1 and H_akashiwo_Contig312_2_1) or (H_akashiwo_Contig18_113_1) | -
dimethyallyl diphosphate:NADP+ oxidoreductase | (E)-4-hydroxy-3-methylbut-2-en-1-yl diphosphate + 2 a reduced ferredoxin [iron-sulfur] cluster + 2 H+ → 2 an oxidized ferredoxin [iron-sulfur] cluster + H2O + prenyl diphosphate | cytosol | - | (H_akashiwo_Contig534_2_1 and H_akashiwo_Contig4479_1_1) or (H_akashiwo_Contig147_5_1) | -
1-Deoxy-D-xylulose-5-phosphate isomeroreductase | 2-C-methyl-D-erythritol 4-phosphate + NADP+ ⇌ 1-deoxy-D-xylulose 5-phosphate + NADPH + H+ | cytosol | - | H_akashiwo_Contig1951_2_1 and H_akashiwo_Contig113_4_1 and H_akashiwo_Contig1951_3_1 | -
1-Deoxy-D-xylulose-5-phosphate pyruvate-lyase (carboxylating) | H+ + pyruvate + D-glyceraldehyde 3-phosphate → 1-deoxy-D-xylulose 5-phosphate + CO2 | cytosol | - | (H_akashiwo_Contig587_3_1) or (H_akashiwo_Contig20_23_1) or (H_akashiwo_Contig587_3_1 and H_akashiwo_Contig39_29_2) or (H_akashiwo_Contig897_10_1 and H_akashiwo_Contig164_3_1) | -